Organism: Aquilegia oxysepala
Source: MapMan bin assignment (PLAZA 5.0)

Genes assigned to this bin (1):
- Aqoxy2G03105

MapMan bin: Coenzyme metabolism > chlorophyll metabolism > chlorophyll biosynthesis > divinyl chlorophyllide-a 8-vinyl-reductase (DVR)
Identifier: 7.13.1.7
Parent bin: Coenzyme metabolism > chlorophyll metabolism > chlorophyll biosynthesis
